Organism: Fasciola gigantica. Proteins placed by automatic annotation (unreviewed entries).

Member: thymidylate synthase (EC 2.1.1.45). Genes: FGIG_10791 (A0A504WSB4)
  dUMP + (6R)-5,10-methylene-5,6,7,8-tetrahydrofolate = 7,8-dihydrofolate + dTMP [RHEA:12104]

Pathway: dTTP biosynthesis (pyrimidine metabolism) in Fasciola gigantica.
